[NiFe] hydrogenase maturation in Centipeda artemidis F0399

Class: Protein modification. Proteins placed by automatic annotation (unreviewed entries).

Member. Genes: hypF (HMPREF9555_02150, E7N555)
  C-terminal L-cysteinyl-[HypE protein] + carbamoyl phosphate + ATP + H2O = C-terminal S-carboxamide-L-cysteinyl-[HypE protein] + AMP + phosphate + diphosphate + H(+) [RHEA:55636]
